Organism: Rattus norvegicus (translated from human by orthology)

Regulation collected from pathway and interaction resources:
- Phosphorylation at Ser105 by Lrrk2 [PhosphoSite, REACH, Sparser; PMID 28860483]

Target: Rab12
Identifier: P35284
Protein name: Ras-related protein Rab-12